Biotin biosynthesis in Corynebacterium spheniscorum

Class: Cofactor biosynthesis. Proteins placed by automatic annotation (unreviewed entries).

Sub-pathway: biotin from 7,8-diaminononanoate
Step 2 of 2: biotin synthase (EC 2.8.1.6). Genes: bioB (SAMN05660282_02095, A0A1I2V1Q1)
  (4R,5S)-dethiobiotin + (sulfur carrier)-SH + 2 reduced [2Fe-2S]-[ferredoxin] + 2 S-adenosyl-L-methionine = (sulfur carrier)-H + biotin + 2 5'-deoxyadenosine + 2 L-methionine + 2 oxidized [2Fe-2S]-[ferredoxin] [RHEA:22060]
